Organism: Populus trichocarpa
Source: MapMan bin assignment (PLAZA 5.0)

Genes assigned to this bin (17):
- LOC7463849 (zinc finger CCCH domain-containing protein 30)
- LOC112327029 (zinc finger CCCH domain-containing protein 54)
- LOC7467332 (zinc finger CCCH domain-containing protein 30)
- LOC18106783 (zinc finger CCCH domain-containing protein 2)
- LOC7463728 (zinc finger CCCH domain-containing protein 20)
- LOC7468969 (zinc finger CCCH domain-containing protein 30)
- LOC7467366 (zinc finger CCCH domain-containing protein 56)
- LOC7481474 (zinc finger CCCH domain-containing protein 66)
- LOC7467993 (zinc finger CCCH domain-containing protein 66)
- LOC7459958 (zinc finger CCCH domain-containing protein 2)
- LOC18101417 (zinc finger CCCH domain-containing protein 29)
- LOC7484914 (zinc finger CCCH domain-containing protein 29)
- LOC7465150 (zinc finger CCCH domain-containing protein 56)
- LOC7485452 (zinc finger CCCH domain-containing protein 30)
- Potri.006G053900
- LOC7490324 (zinc finger CCCH domain-containing protein 29)
- LOC7462281 (zinc finger CCCH domain-containing protein 20)

MapMan bin: RNA processing > mRNA sequestration > mRNA-binding regulatory factor (TZF)
Identifier: 16.8.2
Parent bin: RNA processing > mRNA sequestration
